Tetrahydrofolate biosynthesis in Ehrlichia ruminantium str. Welgevonden

Class: Cofactor biosynthesis. Proteins placed by automatic annotation (unreviewed entries).

Sub-pathway: 7,8-dihydrofolate from 2-amino-4-hydroxy-6-hydroxymethyl-7,8-dihydropteridine diphosphate and 4-aminobenzoate
Step 1 of 2: dihydropteroate synthase (EC 2.5.1.15). Genes: folP (ERWE_CDS_06590, A0A0H3LZR5)
  (7,8-dihydropterin-6-yl)methyl diphosphate + 4-aminobenzoate = 7,8-dihydropteroate + diphosphate [RHEA:19949]
Step 2 of 2: tetrahydrofolate synthase (EC 6.3.2.17); dihydrofolate synthase (EC 6.3.2.12). Genes: folC (ERWE_CDS_03790, A0A0H3LZQ5)
  (6S)-5,6,7,8-tetrahydrofolyl-(gamma-L-Glu)(n) + L-glutamate + ATP = (6S)-5,6,7,8-tetrahydrofolyl-(gamma-L-Glu)(n+1) + ADP + phosphate + H(+) [RHEA:10580]
  7,8-dihydropteroate + L-glutamate + ATP = 7,8-dihydrofolate + ADP + phosphate + H(+) [RHEA:23584]
  (6R)-5,10-methylenetetrahydrofolyl-(gamma-L-Glu)(n) + L-glutamate + ATP = (6R)-5,10-methylenetetrahydrofolyl-(gamma-L-Glu)(n+1) + ADP + phosphate + H(+) [RHEA:51912]
  10-formyltetrahydrofolyl-(gamma-L-Glu)(n) + L-glutamate + ATP = 10-formyltetrahydrofolyl-(gamma-L-Glu)(n+1) + ADP + phosphate + H(+) [RHEA:51904]

Not placed at a step:
Other members. Genes: folK (ERWE_CDS_06840, A0A0H3M0D4)
